Organism: Anaerosacchariphilus polymeriproducens. Proteins placed by automatic annotation (unreviewed entries).

Member: acyl phosphate:glycerol-3-phosphate acyltransferase (EC 2.3.1.275). Genes: plsY (DWV06_11215, A0A371AUB7)
  an acyl phosphate + sn-glycerol 3-phosphate = a 1-acyl-sn-glycero-3-phosphate + phosphate [RHEA:34075]
Member: phosphate acyltransferase (EC 2.3.1.274). Genes: plsX (DWV06_11050, A0A371ATJ9)
  a fatty acyl-[ACP] + phosphate = an acyl phosphate + holo-[ACP] [RHEA:42292]

Pathway: phospholipid metabolism (lipid metabolism) in Anaerosacchariphilus polymeriproducens.
